A KEGG organism pathway
Organism: Streptomyces fildesensis DSM 41987 (Prokaryotes > Bacteria > Actinomycetota > Kitasatosporales)
The steps and any description are KEGG's general ones. This genome's genes are matched to them by orthology.
Only part of this genome's gene assignments is listed here.

[Reactions]
- Enzyme N6-(dihydrolipoyl)lysine <=> Enzyme N6-(lipoyl)lysine. Enzyme N6-(dihydrolipoyl)lysine + NAD+ <=> Enzyme N6-(lipoyl)lysine + NADH + H+ (R07618, EC 1.8.1.4). Catalysed by dihydrolipoyl dehydrogenase: lpdA (ACQFX6_03685), lpdA (ACQFX6_12600).
- Succinyl-CoA <=> Succinate. ATP + Succinate + CoA <=> ADP + Orthophosphate + Succinyl-CoA (R00405, EC 6.2.1.5). Catalysed by succinyl-CoA synthetase alpha subunit: sucD (ACQFX6_24060); succinyl-CoA synthetase beta subunit: sucC (ACQFX6_24055).

This pathway is Citrate cycle (TCA cycle) - Streptomyces fildesensis DSM 41987.
KEGG pathway sfil00020
Class: Metabolism > Carbohydrate metabolism
